L-methionine biosynthesis via de novo pathway in Cutibacterium granulosum DSM 20700

Class: Amino-acid biosynthesis. Proteins placed by automatic annotation (unreviewed entries).

Sub-pathway: L-homoserine from L-aspartate
Step 1 of 3: aspartate kinase (EC 2.7.2.4). Genes: H641_04079 (U1EZF4)
  L-aspartate + ATP = 4-phospho-L-aspartate + ADP [RHEA:23776]
Step 2 of 3: aspartate-semialdehyde dehydrogenase (EC 1.2.1.11). Genes: asd (H641_05405, U1EYL2)
  L-aspartate 4-semialdehyde + phosphate + NADP(+) = 4-phospho-L-aspartate + NADPH + H(+) [RHEA:24284]
Step 3 of 3: homoserine dehydrogenase (EC 1.1.1.3). Genes: H641_02033 (U1GME5)
  L-homoserine + NAD(+) = L-aspartate 4-semialdehyde + NADH + H(+) [RHEA:15757]
  L-homoserine + NADP(+) = L-aspartate 4-semialdehyde + NADPH + H(+) [RHEA:15761]

Sub-pathway: O-acetyl-L-homoserine from L-homoserine
Step 1 of 1: homoserine O-acetyltransferase (EC 2.3.1.31). Genes: metX (H641_02623, U1FEN6)
  L-homoserine + acetyl-CoA = O-acetyl-L-homoserine + CoA [RHEA:13701]
